Aromatic amino acid biosynthesis in Marivivens LCG002

Genome GCF_030264275.1 (Alphaproteobacteria); 17 of 23 orthologous groups present.

- AroG2, 3-deoxy-D-arabino-heptulosonate 7-phosphate (DAHP) synthase (COG3200; EC 2.5.1.54): QQG91_RS06645 (WP_285772183.1, 456 aa)
  D-erythrose 4-phosphate + phosphoenolpyruvate + H2O = 7-phospho-2-dehydro-3-deoxy-D-arabino-heptonate + phosphate
- AroB, 3-dehydroquinate synthetase (COG0337; EC 4.2.3.4): QQG91_RS06940 (WP_285772238.1, 369 aa)
  7-phospho-2-dehydro-3-deoxy-D-arabino-heptonate = 3-dehydroquinate + phosphate
- AroQ, 3-dehydroquinate dehydratase (COG0757; EC 4.2.1.10): QQG91_RS07850 (WP_285769673.1, 145 aa)
  3-dehydroquinate = 3-dehydroshikimate + H2O
- AroE, Shikimate 5-dehydrogenase (COG0169; EC 1.1.1.25): QQG91_RS14180 (WP_285770869.1, 277 aa), QQG91_RS14925 (WP_285772540.1, 294 aa)
  shikimate + NADP(+) = 3-dehydroshikimate + NADPH + H(+)
- AroK, Shikimate kinase (COG0703; EC 2.7.1.71): QQG91_RS02060 (WP_285771322.1, 303 aa), QQG91_RS06945 (WP_285772239.1, 197 aa)
  shikimate + ATP = 3-phosphoshikimate + ADP + H(+)
- AroA, 5-enolpyruvylshikimate-3-phosphate synthase (COG0128; EC 2.5.1.19): QQG91_RS12020 (WP_285770465.1, 450 aa)
  3-phosphoshikimate + phosphoenolpyruvate = 5-O-(1-carboxyvinyl)-3-phosphoshikimate + phosphate
- AroC, Chorismate synthase (COG0082; EC 4.2.3.5): QQG91_RS13670 (WP_285770769.1, 367 aa)
  5-O-(1-carboxyvinyl)-3-phosphoshikimate = chorismate + phosphate
- PheA, Chorismate mutase (COG1605; EC 5.4.99.5): QQG91_RS12465 (WP_285770550.1, 98 aa)
  chorismate = prephenate
- PheA2, Prephenate dehydratase (COG0077; EC 4.2.1.51): QQG91_RS12640 (WP_285770583.1, 279 aa)
  prephenate + H(+) = 3-phenylpyruvate + CO2 + H2O
- TyrA, Prephenate dehydrogenase (COG0287; EC 1.3.1.12): QQG91_RS10610 (WP_285770199.1, 307 aa), QQG91_RS14535 (WP_285772470.1, 275 aa)
  prephenate + NAD(+) = 3-(4-hydroxyphenyl)pyruvate + CO2 + NADH
- TrpE, Anthranilate/para-aminobenzoate synthases component I (COG0147): QQG91_RS02715 (WP_285771447.1, 373 aa), QQG91_RS05615 (WP_285771989.1, 501 aa)
- PabA, Anthranilate/para-aminobenzoate synthase component II (glutamine amidotransferase) (COG0512): QQG91_RS05605 (WP_285771987.1, 197 aa)
- TrpD, Anthranilate phosphoribosyltransferase glycosyltransferase domain (COG0547; EC 2.4.2.18): QQG91_RS05600 (WP_285771986.1, 340 aa), QQG91_RS13070 (WP_285770666.1, 323 aa)
  N-(5-phospho-beta-D-ribosyl)anthranilate + diphosphate = 5-phospho-alpha-D-ribose 1-diphosphate + anthranilate
- TrpF, Phosphoribosylanthranilate isomerase (COG0135; EC 5.3.1.24): QQG91_RS11980 (WP_285770458.1, 213 aa)
  N-(5-phospho-beta-D-ribosyl)anthranilate = 1-(2-carboxyphenylamino)-1-deoxy-D-ribulose 5-phosphate
- TrpC, Indole-3-glycerol phosphate synthase (COG0134; EC 4.1.1.48): QQG91_RS05595 (WP_285771985.1, 269 aa)
  1-(2-carboxyphenylamino)-1-deoxy-D-ribulose 5-phosphate + H(+) = (1S,2R)-1-C-(indol-3-yl)glycerol 3-phosphate + CO2 + H2O
- TrpA, Tryptophan synthase alpha chain (COG0159; EC 4.2.1.20): QQG91_RS11930 (WP_285770448.1, 263 aa)
  (1S,2R)-1-C-(indol-3-yl)glycerol 3-phosphate + L-serine = D-glyceraldehyde 3-phosphate + L-tryptophan + H2O
- TrpB, Tryptophan synthase beta chain (COG0133; EC 4.2.1.20): QQG91_RS11975 (WP_285770457.1, 408 aa)
  (1S,2R)-1-C-(indol-3-yl)glycerol 3-phosphate + L-serine = D-glyceraldehyde 3-phosphate + L-tryptophan + H2O
Not found in this genome: AroGA (COG2876), AroG1 (COG0722), AroD (COG0710), AroK2 (COG1685), AroH (COG4401), TrpB2 (COG1350)
